Organism: Roseospirillum parvum. Proteins placed by automatic annotation (unreviewed entries).

Member: 4-hydroxybenzoate polyprenyltransferase (EC 2.5.1.39). Genes: ubiA (SAMN05421742_1075, A0A1G8CJ53)
  all-trans-octaprenyl diphosphate + 4-hydroxybenzoate = 4-hydroxy-3-(all-trans-octaprenyl)benzoate + diphosphate [RHEA:27782]
Member: 2-methoxy-6-polyprenyl-1,4-benzoquinol methylase (EC 2.1.1.201); demethylmenaquinone methyltransferase (EC 2.1.1.163). Genes: ubiE (SAMN05421742_102204, A0A1G7WI85), ubiE (SAMN05421742_11533, A0A1G8FQ37)
  a 2-methoxy-6-(all-trans-polyprenyl)benzene-1,4-diol + S-adenosyl-L-methionine = a 5-methoxy-2-methyl-3-(all-trans-polyprenyl)benzene-1,4-diol + S-adenosyl-L-homocysteine + H(+) [RHEA:28286]
  a 2-demethylmenaquinol + S-adenosyl-L-methionine = a menaquinol + S-adenosyl-L-homocysteine + H(+) [RHEA:42640]
Member: 3-demethylubiquinol 3-O-methyltransferase (EC 2.1.1.64); 2-polyprenyl-6-hydroxyphenol methylase (EC 2.1.1.222). Genes: ubiG (SAMN05421742_101446, A0A1G7UWK2)
  a 3-demethylubiquinol + S-adenosyl-L-methionine = a ubiquinol + S-adenosyl-L-homocysteine + H(+) [RHEA:44380]
  a 3-(all-trans-polyprenyl)benzene-1,2-diol + S-adenosyl-L-methionine = a 2-methoxy-6-(all-trans-polyprenyl)phenol + S-adenosyl-L-homocysteine + H(+) [RHEA:31411]
Member: 3-demethoxyubiquinol 3-hydroxylase (EC 1.14.99.60). Genes: coq7 (SAMN05421742_1049, A0A1G7Z5Q7)
  a 5-methoxy-2-methyl-3-(all-trans-polyprenyl)benzene-1,4-diol + AH2 + O2 = a 3-demethylubiquinol + A + H2O [RHEA:50908]
Other members. Genes: SAMN05421742_10256 (A0A1G7W4T7), SAMN05421742_102203 (A0A1G7WHW8), ubiV (SAMN05421742_104168, A0A1G7ZNK3), ubiU (SAMN05421742_104169, A0A1G7ZNU3)

Pathway: ubiquinone biosynthesis (cofactor biosynthesis) in Roseospirillum parvum.
